Organism: Ferrimicrobium acidiphilum DSM 19497. Proteins placed by automatic annotation (unreviewed entries).

Other members. Genes: pafA (FEAC_02420, A0A0D8FXC5)

Pathway: protein pupylation (protein modification) in Ferrimicrobium acidiphilum DSM 19497.
